Organism: Rubrimonas cliftonensis. Proteins placed by automatic annotation (unreviewed entries).

Sub-pathway: dimethylallyl diphosphate from (2E)-4-hydroxy-3-methylbutenyl diphosphate
Step 1 of 1: 4-hydroxy-3-methylbut-2-enyl diphosphate reductase (EC 1.17.7.4). Genes: ispH (SAMN05444370_11248, A0A1H4E606)
  isopentenyl diphosphate + 2 oxidized [2Fe-2S]-[ferredoxin] + H2O = (2E)-4-hydroxy-3-methylbut-2-enyl diphosphate + 2 reduced [2Fe-2S]-[ferredoxin] + 2 H(+) [RHEA:24488]
  dimethylallyl diphosphate + 2 oxidized [2Fe-2S]-[ferredoxin] + H2O = (2E)-4-hydroxy-3-methylbut-2-enyl diphosphate + 2 reduced [2Fe-2S]-[ferredoxin] + 2 H(+) [RHEA:24825]

Sub-pathway: dimethylallyl diphosphate from isopentenyl diphosphate
Step 1 of 1: isopentenyl-diphosphate Delta-isomerase (EC 5.3.3.2). Genes: idi (SAMN05444370_104183, A0A1H4ADV2)
  isopentenyl diphosphate = dimethylallyl diphosphate [RHEA:23284]

Pathway: dimethylallyl diphosphate biosynthesis (isoprenoid biosynthesis) in Rubrimonas cliftonensis.
